Reactions with no subsystem in Photobacterium aquae CGMCC 1 12159
Subsystem of EMBL GEMs Photobacterium aquae CGMCC 1 12159, a genome-scale metabolic model of Photobacterium aquae CGMCC 1 12159. It holds 19 reactions and 20 genes.

reaction | equation | compartment | EC | gene rule | PMID
ALAD_syn: L-alanine dehydrogenase | H+ + NADH + Ammonium + Pyruvate → L-Alanine + H2O + NAD+ | cytosol | 1.4.1.1 | WP_047877168.1 | -
Growth: Biomass reaction | 0.000215957 10-Formyltetrahydrofolate + 0.497466 L-Alanine + 0.000215957 S-Adenosyl-L-methionine + 0.286451 L-Arginine + 0.233442 L-Asparagine + 0.233442 L-Aspartate + 52.4155 ATP + 0.00504062 Calcium + 0.00504062 Chloride + 0.000557809 CoA + 9.68419e-05 Co2+ + 0.129292 CTP + 0.000686609 Cu2+ + 0.0886878 L-Cysteine + 0.0253397 DATP + 0.0261638 DCTP + 0.0261638 DGTP + 0.0253397 DTTP + 0.000215957 FAD + 0.00650293 Fe2+ + 0.00756142 Fe3+ + 0.254849 L-Glutamine + 0.254849 L-Glutamate + 0.59329 Glycine + 0.208303 GTP + 47.0666 H2O + 0.0917461 L-Histidine + 0.281354 L-Isoleucine + 0.189029 Potassium + 0.436303 L-Leucine + 0.332324 L-Lysine + 0.148832 L-Methionine + 0.00840103 Magnesium + 0.000215957 5,10-Methylenetetrahydrofolate + 0.000669178 Mn2+ + 9.68419e-05 Menaquinol 8 + 0.00177318 NAD+ + 0.000432883 NADP+ + 0.179414 L-Phenylalanine + 0.214074 L-Proline + 0.000215957 Pyridoxal 5'-phosphate + 0.000215957 Riboflavin + 0.208977 L-Serine + 0.004201 Sulfate + 0.000215957 5,6,7,8-Tetrahydrofolate + 0.000215957 Thiamine diphosphate + 0.245675 L-Threonine + 0.0550478 L-Tryptophan + 0.133541 L-Tyrosine + 0.0968419 Undecaprenyl-diphospho-N-acetylmuramoyl-(N-acetylglucosamine)-L-ala-D-glu-meso-2,6-diaminopimeloyl-D-ala-D-ala + 0.139553 UTP + 0.409798 L-Valine + 0.000330231 Zinc → 52.2462 ADP + 52.2462 H+ + 52.242 Phosphate + 0.749462 Diphosphate | cytosol | - | - | -
ALCD3: Alcohol dehydrogenase (propanol) | NAD+ + 1-Propanol ⇌ H+ + NADH + Propanal | cytosol | 1.1.1.202 | WP_053062386.1 | -
ALCD4y: Alcohol dehydrogenase (butanol) NADP depnedent | NADP+ + Butanol → Butanal + H+ + NADPH | cytosol | 1.1.1, 1.1.1.-, 1.1.1.1 | WP_047879421.1 | -
ASR2: Arsenate reductase (thioredoxin) | Arsenate + Reduced thioredoxin → Arsenite + H2O + Oxidized thioredoxin | cytosol | 1.20.4.4 | WP_084722182.1 | -
CMLDC: 4 carboxymuconolactone decarboxylase | 4-Carboxymuconolactone → CO2 + H+ + 5-Oxo-4,5-dihydrofuran-2-acetate | cytosol | 4.1.1.44 | - | -
ECOAH5_2: 3 hydroxyacyl CoA dehydratase  3 hydroxydodecanoyl CoA | (S)-3-Hydroxydodecanoyl-CoA ⇌ H2O + Trans Dodec 2 enoyl CoA | cytosol | - | WP_047879100.1 | -
FLDR: Flavodoxin reductase (NADPH) | H+ + NADPH + Flavodoxin (oxidized) - obsolete → NADP+ + Flavodoxin (reduced) - obsolete | cytosol | 1.19.1.1, 1.19.1. | (WP_047877347.1 and WP_047877805.1) or (WP_047877805.1 and WP_047879664.1) or (WP_047878331.1 and WP_047880382.1) or (WP_047880382.1 and WP_047881157.1) | -
GRXR: Glutaredoxin reductase | Glutaredoxin (oxidized) + 2 Reduced glutathione → Glutaredoxin (reduced) + Oxidized glutathione | cytosol | 1.8.4.2 | WP_047877061.1 or WP_047879420.1 or WP_047880045.1 | -
GTHPe_1: Glutathione peroxidase | Oxidized glutathione + 2 H2O ⇌ 2 Reduced glutathione + Hydrogen peroxide | extracellular space | - | WP_047878238.1 | -
KARA1i: Acetohydroxy acid isomeroreductase | (S)-2-Acetolactate + H+ + NADPH → (R)-2,3-Dihydroxy-3-methylbutanoate + NADP+ | cytosol | 1.1.1.86 | WP_047877665.1 | -
KAT2: 3-ketoacyl-CoA thiolase | 3-Oxohexanoyl-CoA + CoA → Acetyl-CoA + Butanoyl-CoA | cytosol | 2.3.1.9 | WP_047877414.1 or WP_047879103.1 or WP_047880795.1 | -
HMGCOASi: Hydroxymethylglutaryl CoA synthase (ir) | Acetoacetyl-CoA + Acetyl-CoA + H2O → CoA + H+ + Hydroxymethylglutaryl CoA | cytosol | 2.3.3.10 | - | -
KAT3: 3-ketoacyl-CoA thiolase | 3-Oxooctanoyl-CoA + CoA → Acetyl-CoA + Hexanoyl-CoA (n-C6:0CoA) | cytosol | 2.3.1.9 | WP_047877414.1 or WP_047880795.1 | -
KAT4: 3-ketoacyl-CoA thiolase | 3-Oxodecanoyl-CoA + CoA → Acetyl-CoA + Octanoyl-CoA (n-C8:0CoA) | cytosol | 2.3.1.9 | WP_047877414.1 or WP_047880795.1 | -
KAT5: 3-ketoacyl-CoA thiolase | 3-Oxododecanoyl-CoA + CoA → Acetyl-CoA + Decanoyl-CoA (n-C10:0CoA) | cytosol | 2.3.1.9 | WP_047877414.1 or WP_047880795.1 | -
KAT6: 3-ketoacyl-CoA thiolase | 3-Oxotetradecanoyl-CoA + CoA → Acetyl-CoA + Dodecanoyl-CoA (n-C12:0CoA) | cytosol | 2.3.1.9 | WP_047877414.1 or WP_047880795.1 | -
KAT7: 3-ketoacyl-CoA thiolase | 3-Oxohexadecanoyl-CoA + CoA → Acetyl-CoA + Tetradecanoyl-CoA (n-C14:0CoA) | cytosol | 2.3.1.9 | WP_047877414.1 or WP_047880795.1 | -
SDPTAi: Succinyldiaminopimelate transaminase | L-Glutamate + N-Succinyl-2-L-amino-6-oxoheptanedioate → 2-Oxoglutarate + N-Succinyl-LL-2,6-diaminoheptanedioate | cytosol | 2.6.1.17 | WP_047877847.1 | -